Pectin degradation in Bacillus spizizenii TU-B-10

Class: Glycan metabolism. Proteins placed by automatic annotation (unreviewed entries).

Sub-pathway: 2-dehydro-3-deoxy-D-gluconate from pectin
Step 4 of 5: 5-dehydro-4-deoxy-D-glucuronate isomerase (EC 5.3.1.17). Genes: kduI (GYO_2439, G4NSS9)
  5-dehydro-4-deoxy-D-glucuronate = 3-deoxy-D-glycero-2,5-hexodiulosonate [RHEA:23896]
